# Cellular respiration > pyruvate oxidation

Organism: Chondrus crispus
Source: MapMan bin assignment (Mercator4 X4, Ensembl Plants 39)

Cellular respiration > pyruvate oxidation > mitochondrial pyruvate dehydrogenase complex (7):
- CHC_T00004322001 (hypothetical protein)
- CHC_T00006845001 (hypothetical protein)
- CHC_T00007380001 (hypothetical protein)
- CHC_T00008298001 (probable pyruvate dehydrogenase kinase)
- CHC_T00008442001 (hypothetical protein)
- CHC_T00008732001 (pyruvate dehydrogenase E1 alpha subunit, mitochondrial precursor)
- CHC_T00010287001 (lipoamide dehydrogenase)

Identifier: 2.2
Parent bin: Cellular respiration
Child terms with annotated genes: Cellular respiration > pyruvate oxidation > mitochondrial pyruvate dehydrogenase complex (7)
